# RNA processing > organelle machinery > RNA modification > C-to-U RNA editing > PPR-type RNA editing factor activities > RNA editing factor (DYW2)

Organism: Pisum sativum
Source: MapMan bin assignment (PLAZA 5.0)

Genes assigned to this bin (4):
Psat1g014120, Psat1g049680, Psat5g290960, Psat7g125040

Identifier: 16.11.3.3.4.18
Parent bin: RNA processing > organelle machinery > RNA modification > C-to-U RNA editing > PPR-type RNA editing factor activities
